Agmatine biosynthesis in Marilutibacter alkalisoli

Class: Amine and polyamine biosynthesis. Proteins placed by automatic annotation (unreviewed entries).

Sub-pathway: agmatine from L-arginine
Step 1 of 1: arginine decarboxylase (EC 4.1.1.19). Genes: speA (FKV23_00925, A0A514BN87)
  L-arginine + H(+) = agmatine + CO2 [RHEA:17641]
